Pathway: Quorum sensing - Candidatus Fermentimicrarchaeum limneticum
KEGG pathway flt02024
Organism: Candidatus Fermentimicrarchaeum limneticum (Prokaryotes > Archaea > Microcaldota > Fermentimicrarchaeum)
Projected from a reference pathway through KEGG orthologs, so not all of it need apply to this organism.
Class: Cellular Processes > Cellular community - prokaryotes

Genes:
- Sv326_0277: hypothetical protein [K20276]
- Sv326_0840: Protein translocase subunit SecY [K03076]
- Sv326_1167: Signal recognition particle receptor FtsY [K03110]
- Sv326_1146: Signal recognition particle protein Ffh [K03106; EC 3.6.5.4]
